Organism: Asparagus officinalis
Source: MapMan bin assignment (PLAZA 5.0)

Genes assigned to this bin (2):
- evm.TU.AsparagusV1_01.2889.V1.1
- evm.TU.AsparagusV1_01.2893.V1.1

MapMan bin: Protein translocation > mitochondrion > inner mitochondrion membrane TIM translocation system > component Pam16
Identifier: 23.2.3.1
Parent bin: Protein translocation > mitochondrion > inner mitochondrion membrane TIM translocation system
